Organism: Sorghum bicolor
Source: MapMan bin assignment (PLAZA 5.0)

Genes assigned to this bin (1):
- LOC8072271 (4-alpha-glucanotransferase DPE2)

MapMan bin: Carbohydrate metabolism > starch metabolism > degradation > maltose metabolism > cytosolic glucanotransferase (DPE2)
Identifier: 3.2.3.5.1
Parent bin: Carbohydrate metabolism > starch metabolism > degradation > maltose metabolism
